Organism: Rattus norvegicus (translated from human by orthology)
Evidence: text mining, prediction, high-throughput screens or automatic expansion of pathway diagrams; not curated as such by hand

Text-mined or predicted regulation:
E2f4 regulates transcription of [this gene product] [HTRIdb, PAZAR, DoRothEA confidence D; PMID 17531812]
Transcription factors without a cited paper, each regulates transcription of [this gene product]: A0A8I5ZMQ8, A6IHU9, Egr1, Fos, Foxa1, Gata3, Hnf4a, Mitf, Tfap2c [PAZAR, DoRothEA confidence D]

Target: A6IWF4
Identifier: A6IWF4